Protein modification > cysteine disulfide formation > mitochondrion > disulfide carrier protein (MIA40)
Setaria viridis, MapMan bin assignment (PLAZA 5.0)

Identifier: 18.12.3.2
Parent bin: Protein modification > cysteine disulfide formation > mitochondrion

Genes assigned to this bin (2):
- LOC117863770 (mitochondrial intermembrane space import and assembly protein 40 homolog)
- LOC117863637 (mitochondrial intermembrane space import and assembly protein 40 homolog)
